Pathway: Terpenoid backbone biosynthesis - Nocardioides piscis
KEGG pathway npi00900
Organism: Nocardioides piscis (Prokaryotes > Bacteria > Actinomycetota > Nocardioides)
Genes are placed on KEGG's reference pathway by orthology. The organism may not use every step.
Class: Metabolism > Metabolism of terpenoids and polyketides

[C5 isoprenoid biosynthesis, non-mevalonate pathway (module M00096, partly present)]
1. D-Glyceraldehyde 3-phosphate + Pyruvate <=> 1-Deoxy-D-xylulose 5-phosphate. Pyruvate + D-Glyceraldehyde 3-phosphate <=> 1-Deoxy-D-xylulose 5-phosphate + CO2 (R05636, EC 2.2.1.7). Catalysed by 1-deoxy-D-xylulose-5-phosphate synthase: dxs (G7071_13925).
2. 1-Deoxy-D-xylulose 5-phosphate => 2-C-Methyl-D-erythritol 4-phosphate. Reaction R05688. No gene is listed for this step.
3. 2-C-Methyl-D-erythritol 4-phosphate => 4-(Cytidine 5'-diphospho)-2-C-methyl-D-erythritol. 2-C-Methyl-D-erythritol 4-phosphate + CTP <=> 4-(Cytidine 5'-diphospho)-2-C-methyl-D-erythritol + Diphosphate (R05633, EC 2.7.7.60). Catalysed by 2-C-methyl-D-erythritol 4-phosphate cytidylyltransferase: G7071_07475.
4. 4-(Cytidine 5'-diphospho)-2-C-methyl-D-erythritol => 2-Phospho-4-(cytidine 5'-diphospho)-2-C-methyl-D-erythritol. Reaction R05634. No gene is listed for this step.
5. 2-Phospho-4-(cytidine 5'-diphospho)-2-C-methyl-D-erythritol => 2-C-Methyl-D-erythritol 2,4-cyclodiphosphate. 2-Phospho-4-(cytidine 5'-diphospho)-2-C-methyl-D-erythritol <=> 2-C-Methyl-D-erythritol 2,4-cyclodiphosphate + CMP (R05637, EC 4.6.1.12). Catalysed by 2-C-methyl-D-erythritol 2,4-cyclodiphosphate synthase: G7071_07560.
6. 2-C-Methyl-D-erythritol 2,4-cyclodiphosphate => 1-Hydroxy-2-methyl-2-butenyl 4-diphosphate. 2-C-Methyl-D-erythritol 2,4-cyclodiphosphate + 2 Reduced ferredoxin <=> 1-Hydroxy-2-methyl-2-butenyl 4-diphosphate + H2O + 2 Oxidized ferredoxin (R08689, EC 1.17.7.1). Catalysed by (E)-4-hydroxy-3-methylbut-2-enyl-diphosphate synthase: ispG (G7071_17425). Alternatively: 1-Hydroxy-2-methyl-2-butenyl 4-diphosphate + H2O + Oxidized flavodoxin <=> 2-C-Methyl-D-erythritol 2,4-cyclodiphosphate + Reduced flavodoxin (R10859, EC 1.17.7.3). Catalysed by (E)-4-hydroxy-3-methylbut-2-enyl-diphosphate synthase: ispG.
7. 1-Hydroxy-2-methyl-2-butenyl 4-diphosphate => Isopentenyl diphosphate. 1-Hydroxy-2-methyl-2-butenyl 4-diphosphate + 2 Reduced ferredoxin + 2 H+ <=> Isopentenyl diphosphate + 2 Oxidized ferredoxin + H2O (R05884, EC 1.17.7.4). Catalysed by 4-hydroxy-3-methylbut-2-en-1-yl diphosphate reductase: G7071_00725.
8. Isopentenyl diphosphate <=> Dimethylallyl diphosphate. Reaction R01123. No gene is listed for this step.

[C10-C20 isoprenoid biosynthesis, bacteria (module M00364, partly present)]
1. Dimethylallyl diphosphate + Isopentenyl diphosphate => Geranyl diphosphate. Dimethylallyl diphosphate + Isopentenyl diphosphate <=> Diphosphate + Geranyl diphosphate (R01658, EC 2.5.1.1). Catalysed by geranylgeranyl diphosphate synthase, type I: G7071_16855.
2. Geranyl diphosphate + Isopentenyl diphosphate => trans,trans-Farnesyl diphosphate. Geranyl diphosphate + Isopentenyl diphosphate <=> Diphosphate + trans,trans-Farnesyl diphosphate (R02003, EC 2.5.1.10). Catalysed by geranylgeranyl diphosphate synthase, type I: G7071_16855.
3. trans,trans-Farnesyl diphosphate + Isopentenyl diphosphate => Geranylgeranyl diphosphate. trans,trans-Farnesyl diphosphate + Isopentenyl diphosphate <=> Diphosphate + Geranylgeranyl diphosphate (R02061, EC 2.5.1.29). Catalysed by geranylgeranyl diphosphate synthase, type I: G7071_16855.

[Further reactions]
- Acetyl-CoA <=> Acetoacetyl-CoA. 2 Acetyl-CoA <=> CoA + Acetoacetyl-CoA (R00238, EC 2.3.1.9). Catalysed by acetyl-CoA C-acetyltransferase: G7071_18475, G7071_11255, G7071_13990, G7071_15765, G7071_15775, G7071_15885, G7071_05825, G7071_12395, G7071_12610, G7071_12850, G7071_12970.
- Geranyl diphosphate + Isopentenyl diphosphate => 2-cis,6-trans-Farnesyl diphosphate. Geranyl diphosphate + Isopentenyl diphosphate <=> 2-cis,6-trans-Farnesyl diphosphate + Diphosphate (R08528, EC 2.5.1.68). Catalysed by short-chain Z-isoprenyl diphosphate synthase: G7071_00920.
- 1-Hydroxy-2-methyl-2-butenyl 4-diphosphate => Dimethylallyl diphosphate. Dimethylallyl diphosphate + 2 Oxidized ferredoxin + H2O <=> 1-Hydroxy-2-methyl-2-butenyl 4-diphosphate + 2 Reduced ferredoxin + 2 H+ (R08210, EC 1.17.7.4). Catalysed by 4-hydroxy-3-methylbut-2-en-1-yl diphosphate reductase: G7071_00725.
- trans,trans-Farnesyl diphosphate => di-trans,poly-cis-Undecaprenyl diphosphate. trans,trans-Farnesyl diphosphate + 8 Isopentenyl diphosphate <=> di-trans,poly-cis-Undecaprenyl diphosphate + 8 Diphosphate (R06447, EC 2.5.1.31). Catalysed by undecaprenyl diphosphate synthase: G7071_11810.
